Gut microbiome atlas model msp_1801: Glycerophospholipid metabolism
Organism: Haemophilus parahaemolyticus (metagenomic species pangenome msp_1801)
4 reactions.
The model file names no subsystems; reactions are grouped by the subsystem or pathway that their identifiers have in BiGG, VMH, KEGG or MetaCyc, so a group may be only a fragment of its pathway.

reaction | equation | compartment | EC | gene rule | PMID
sn-Glycerol-3-phosphate:NAD+ 2-oxidoreductase | NADH + H+ + Glycerone-phosphate => NAD + Glycerol-3-phosphate | cytosol | 1.1.1.8, 1.1.1.94, 1.1.1.261 | - | -
CDPdiacylglycerol:sn-glycerol-3-phosphate 3-phosphatidyltransferase | Glycerol-3-phosphate + CDP-diacylglycerol => CMP + Phosphatidylglycerophosphate | cytosol | 2.7.8.5 | - | -
Phosphatidylglycerophosphate phosphohydrolase | H2O + Phosphatidylglycerophosphate => Phosphate + H+ + Phosphatidylglycerol | cytosol | 3.1.3.27 | - | -
Phsophatidyl-L-serine carboxy-lyase | H+ + ps_BS => CO2 + Phosphatidylethanolamine | cytosol | 4.1.1.65 | - | -